Coenzyme A biosynthesis in Marinihelvus fidelis

Class: Cofactor biosynthesis. Proteins placed by automatic annotation (unreviewed entries).

Sub-pathway: CoA from (R)-pantothenate
Step 1 of 5: pantothenate kinase (EC 2.7.1.33). Genes: coaX (F3N42_07690, A0A5N0TC97)
  (R)-pantothenate + ATP = (R)-4'-phosphopantothenate + ADP + H(+) [RHEA:16373]
Step 3 of 5: phosphopantothenoylcysteine decarboxylase (EC 4.1.1.36); phosphopantothenate--cysteine ligase (CTP) (EC 6.3.2.5). Genes: coaBC (F3N42_07695, A0A5N0TAK8)
  N-[(R)-4-phosphopantothenoyl]-L-cysteine + H(+) = (R)-4'-phosphopantetheine + CO2 [RHEA:16793]
  (R)-4'-phosphopantothenate + L-cysteine + CTP = N-[(R)-4-phosphopantothenoyl]-L-cysteine + CMP + diphosphate + H(+) [RHEA:19397]
Step 4 of 5: pantetheine-phosphate adenylyltransferase (EC 2.7.7.3). Genes: coaD (F3N42_10960, A0A5N0T8R6)
  (R)-4'-phosphopantetheine + ATP + H(+) = 3'-dephospho-CoA + diphosphate [RHEA:19801]
Step 5 of 5: dephospho-CoA kinase (EC 2.7.1.24). Genes: coaE (F3N42_14530, A0A5N0T3V6)
  3'-dephospho-CoA + ATP = ADP + CoA + H(+) [RHEA:18245]
